MapMan bin: RNA processing > pre-mRNA splicing > spliceosome-associated non-snRNP factor activities > splicing factor (SCL28/30/33)
Species: Asparagus officinalis
Database: MapMan bin assignment (PLAZA 5.0)
Identifier: 16.2.6.2
Parent bin: RNA processing > pre-mRNA splicing > spliceosome-associated non-snRNP factor activities

Genes assigned to this bin (6):
- evm.TU.AsparagusV1_03.2852.V1.1
- evm.TU.AsparagusV1_07.3875.V1.1
- evm.TU.AsparagusV1_10.1008.V1.1
- evm.TU.AsparagusV1_07.1398.V1.1
- evm.TU.AsparagusV1_08.3087.V1.1
- evm.TU.AsparagusV1_08.931.V1.1
